L-histidine biosynthesis in Candidatus Accumulibacter adjunctus

Class: Amino-acid biosynthesis. Proteins placed by automatic annotation (unreviewed entries).

Sub-pathway: L-histidine from 5-phospho-alpha-D-ribose 1-diphosphate
Step 1 of 9: ATP phosphoribosyltransferase (EC 2.4.2.17). Genes: hisG_2 (AW08_03857, A0A011NH78), hisG_1 (AW08_01207, A0A011NV00)
  1-(5-phospho-beta-D-ribosyl)-ATP + diphosphate = 5-phospho-alpha-D-ribose 1-diphosphate + ATP [RHEA:18473]
Step 2 of 9: phosphoribosyl-ATP diphosphatase (EC 3.6.1.31). Genes: hisE (AW08_02707, A0A011NPF6)
  1-(5-phospho-beta-D-ribosyl)-ATP + H2O = 1-(5-phospho-beta-D-ribosyl)-5'-AMP + diphosphate + H(+) [RHEA:22828]
Step 3 of 9: phosphoribosyl-AMP cyclohydrolase (EC 3.5.4.19); phosphoribosyl-ATP diphosphatase (EC 3.6.1.31). Genes: hisI (AW08_03856, A0A011MN09), hisI (AW08_02706, A0A011PJA3)
  1-(5-phospho-beta-D-ribosyl)-5'-AMP + H2O = 1-(5-phospho-beta-D-ribosyl)-5-[(5-phospho-beta-D-ribosylamino)methylideneamino]imidazole-4-carboxamide [RHEA:20049]
  1-(5-phospho-beta-D-ribosyl)-ATP + H2O = 1-(5-phospho-beta-D-ribosyl)-5'-AMP + diphosphate + H(+) [RHEA:22828]
Step 4 of 9: 1-(5-phosphoribosyl)-5-[(5-phosphoribosylamino)methylideneamino]imidazole-4-carboxamide isomerase (EC 5.3.1.16). Genes: hisA (AW08_02704, A0A011NNW6)
  1-(5-phospho-beta-D-ribosyl)-5-[(5-phospho-beta-D-ribosylamino)methylideneamino]imidazole-4-carboxamide = 5-[(5-phospho-1-deoxy-D-ribulos-1-ylimino)methylamino]-1-(5-phospho-beta-D-ribosyl)imidazole-4-carboxamide [RHEA:15469]
Step 5 of 9: imidazole glycerol-phosphate synthase (EC 4.3.2.10). Genes: hisF (AW08_02705, A0A011M9F1)
  5-[(5-phospho-1-deoxy-D-ribulos-1-ylimino)methylamino]-1-(5-phospho-beta-D-ribosyl)imidazole-4-carboxamide + L-glutamine = D-erythro-1-(imidazol-4-yl)glycerol 3-phosphate + 5-amino-1-(5-phospho-beta-D-ribosyl)imidazole-4-carboxamide + L-glutamate + H(+) [RHEA:24793]
Step 5 of 9: imidazole glycerol-phosphate synthase (EC 4.3.2.10); glutaminase (EC 3.5.1.2). Genes: hisH1 (AW08_02703, A0A011MUS7)
  5-[(5-phospho-1-deoxy-D-ribulos-1-ylimino)methylamino]-1-(5-phospho-beta-D-ribosyl)imidazole-4-carboxamide + L-glutamine = D-erythro-1-(imidazol-4-yl)glycerol 3-phosphate + 5-amino-1-(5-phospho-beta-D-ribosyl)imidazole-4-carboxamide + L-glutamate + H(+) [RHEA:24793]
  L-glutamine + H2O = L-glutamate + NH4(+) [RHEA:15889]
Step 6 of 9: imidazoleglycerol-phosphate dehydratase (EC 4.2.1.19). Genes: hisB (AW08_02702, A0A011NPF1)
  D-erythro-1-(imidazol-4-yl)glycerol 3-phosphate = 3-(imidazol-4-yl)-2-oxopropyl phosphate + H2O [RHEA:11040]
Step 7 of 9: histidinol-phosphate transaminase (EC 2.6.1.9). Genes: hisC2 (AW08_03455, A0A011M674), hisC (AW08_02701, A0A011PJ98)
  L-histidinol phosphate + 2-oxoglutarate = 3-(imidazol-4-yl)-2-oxopropyl phosphate + L-glutamate [RHEA:23744]
Step 9 of 9: histidinol dehydrogenase (EC 1.1.1.23). Genes: hisD (AW08_01206, A0A011PQ18)
  L-histidinol + 2 NAD(+) + H2O = L-histidine + 2 NADH + 3 H(+) [RHEA:20641]

Not placed at a step:
Other members. Genes: hisZ (AW08_02617, A0A011M9X3)
